Purine nucleoside salvage in Rasamsonia emersonii CBS 393.64

Class: Purine metabolism. Proteins placed by automatic annotation (unreviewed entries).

Other members. Genes: T310_3790 (A0A0F4YVD4)
